FAD biosynthesis in Hyunsoonleella flava

Class: Cofactor biosynthesis. Proteins placed by automatic annotation (unreviewed entries).

Sub-pathway: FAD from FMN
Step 1 of 1: FAD synthase (EC 2.7.7.2); riboflavin kinase (EC 2.7.1.26). Genes: EYD45_15790 (A0A4Q9FCK0)
  FMN + ATP + H(+) = FAD + diphosphate [RHEA:17237]
  riboflavin + ATP = FMN + ADP + H(+) [RHEA:14357]
